Organism: Linum usitatissimum
Source: FlaxCyc enzyme list, placed on PMN pathways by enzyme name (computationally predicted pathway/genome database)

Steps:
1. a phytochelatin + glutathione => a phytochelatin + glycine (EC 2.3.2.15)
   enzyme: phytochelatin synthase, encoded by LUS10038621.G, LUS10024921.G, LUS10012925.G, LUS10003622.G, LUS10003623.G, LUS10035003.G, LUS10008241.G

Genes (7): LUS10038621.G, LUS10024921.G, LUS10012925.G, LUS10003622.G, LUS10003623.G, LUS10035003.G, LUS10008241.G

The pathway described above is: phytochelatins biosynthesis

Identifier: PWY-6745
Synonyms: biosynthesis of heavy metal-binding ligands
Pathway class: Detoxification
Evidence in the reference record: computational

Summary (from the reference record of this pathway):
Phytochelatins are oligomers of glutathione that function as metal chelators and are vital for heavy metal detoxification by organisms [PMID 19224399]. They are widely distributed among living organisms including fungi, algae, nematodes and higher plants. Phytochelatins are formed by the action of the enzyme phytochelatin synthase [PMID 21369921]. The enzyme mechanism has been studied in detail and it appears that the substrate is glutathione molecules with blocked thiol groups. Increase in the amount of heavy metals leads to glutathione being blocked, which in turn results in increased phytochelatin synthase activity in the cells [PMID 19067014, 19017114]. In higher plants the phytochelatins are transported to the vacuoles for the sequestering of metal ions away from proteins in the cytosol.
